Oxidative phosphorylation in Pandoraea aquatica

Class: Energy metabolism. Proteins placed by automatic annotation (unreviewed entries).

Member: cytochrome-c oxidase (EC 7.1.1.9). Genes: PAQ31011_01688 (A0A5E4TX09), PAQ31011_04611 (A0A5E4YLR1)
  4 Fe(II)-[cytochrome c] + O2 + 8 H(+)(in) = 4 Fe(III)-[cytochrome c] + 2 H2O + 4 H(+)(out) [RHEA:11436]
